Organism: Drosophila melanogaster

Inferred computationally, by protein orthology, from the curated human pathway; names of forms and residue numbers follow that pathway's proteins.

Steps:

(1) APEX1 mediates endonucleolytic cleavage at the 5' side of the AP site
Equation: APEX1:AP-dsDNA -> APEX1:SSB(AP->5'-dRP)-dsDNA
Takes place in: nucleoplasm
Catalysed by: APEX1:AP-dsDNA, DNA endonuclease activity (active unit: APEX1 (Rrp1))
Where:
  APEX1:AP-dsDNA = complex of Ghost homologue of AP-dsDNA, APEX1 (Rrp1)
  APEX1:SSB(AP->5'-dRP)-dsDNA = complex of APEX1 (Rrp1), Ghost homologue of SSB(AP->5'-dRP)-dsDNA
References, PMID: 9804798, 7608159, 9207062, 9724657
Follows, from another pathway: Displacement of TDG glycosylase by APEX1 at the AP site; Displacement of SMUG1 glycosylase by APEX1 at the AP site; Displacement of NTHL1 glycosylase by APEX1 at the AP site; Displacement of OGG1 glycosylase by APEX1 at the AP site
Leads on, in another pathway, to: Oxidative damage to the AP site

Participating genes (sub-pathways included) (19): CG8142, Chrac-14, DNAlig1, Fen1, Gnf1, Nthl1, Ogg1, PCNA, PolE1, PolE2, PolE4, RPA2, RPA3, RfC3, RfC38, RfC4, Rrp1, Smug, Tdg

Name of the pathway: Resolution of Abasic Sites (AP sites)
Reactome R-DME-73933; GO: base-excision repair, gap-filling (GO:0006287)

Parent pathway: Base Excision Repair
Contains the pathways:
- Resolution of AP sites via the multiple-nucleotide patch replacement pathway
- Displacement of DNA glycosylase by APEX1

References, PMID: 9804798, 19329425, 16982218, 15871698, 15260972, 15556996, 7608159, 9214649, 17395641, 9207062, 11440997, 11601988, 8978692